Pathway: Pentose and glucuronate interconversions - Spiribacter sp. 2438
KEGG pathway spiz00040
Organism: Spiribacter sp. 2438 (Prokaryotes > Bacteria > other Gammaproteobacteria > Spiribacter)
The steps and any description are KEGG's general ones. This genome's genes are matched to them by orthology.
Class: Metabolism > Carbohydrate metabolism

Reactions
UDP-glucose <=> UDP-glucuronate. UDP-glucose + H2O + 2 NAD+ <=> UDP-glucuronate + 2 NADH + 2 H+ (R00286, EC 1.1.1.22). Catalysed by UDPglucose 6-dehydrogenase: GJ672_08175.
D-Glucose 1-phosphate => UDP-glucose. UTP + D-Glucose 1-phosphate <=> Diphosphate + UDP-glucose (R00289, EC 2.7.7.9). Catalysed by UTP--glucose-1-phosphate uridylyltransferase: galU (GJ672_03425).
D-Ribulose 5-phosphate <=> D-Xylulose 5-phosphate (R01529, EC 5.1.3.1). Catalysed by ribulose-phosphate 3-epimerase: GJ672_01745.
